Organism: Methylobacterium soli. Proteins placed by automatic annotation (unreviewed entries).

Sub-pathway: (R)-pantoate from 3-methyl-2-oxobutanoate
Step 1 of 2: 3-methyl-2-oxobutanoate hydroxymethyltransferase (EC 2.1.2.11). Genes: panB (F6X53_14080, A0A6L3SX97)
  (6R)-5,10-methylene-5,6,7,8-tetrahydrofolate + 3-methyl-2-oxobutanoate + H2O = 2-dehydropantoate + (6S)-5,6,7,8-tetrahydrofolate [RHEA:11824]
Step 2 of 2: 2-dehydropantoate 2-reductase (EC 1.1.1.169). Genes: F6X53_12095 (A0A6L3T071), F6X53_14010 (A0A6L3T135), panE (F6X53_01730, A0A6L3T5Z2)
  (R)-pantoate + NADP(+) = 2-dehydropantoate + NADPH + H(+) [RHEA:16233]

Sub-pathway: (R)-pantothenate from (R)-pantoate and beta-alanine
Step 1 of 1: pantoate--beta-alanine ligase (AMP-forming) (EC 6.3.2.1). Genes: panC (F6X53_11745, A0A6L3SZW0)
  (R)-pantoate + beta-alanine + ATP = (R)-pantothenate + AMP + diphosphate + H(+) [RHEA:10912]

Pathway: (R)-pantothenate biosynthesis (cofactor biosynthesis) in Methylobacterium soli.
